One subsystem of EMBL GEMs Micromonospora lupini str Lupac 08, a genome-scale metabolic model of Micromonospora lupini str Lupac 08: 18 reactions and 15 genes.
The model file names no subsystems; reactions are grouped by the subsystem or pathway that their identifiers have in BiGG, VMH, KEGG or MetaCyc, so a group may be only a fragment of its pathway.

- L-Homoserine + Succinyl-CoA → CoA + O-Succinyl-L-homoserine in the cytosol. Homoserine O-succinyltransferase (EC 2.3.1.46), no gene assigned.
- L-Cysteine + O-Succinyl-L-homoserine → L-Cystathionine + H+ + Succinate in the cytosol. O-succinylhomoserine lyase (L-cysteine) (EC 2.5.1.48), encoded by WP_007456434.1.
- L-Cystathionine + H2O → 2-Oxobutanoate + L-Cysteine + Ammonium in the cytosol. Cystathionine g lyase (EC 4.4.1.1), encoded by WP_007456434.1.
- L-Cystathionine + H2O → L-Homocysteine + Ammonium + Pyruvate in the cytosol. Cystathionine b-lyase (EC 4.4.1.8), encoded by WP_007458922.1.
- S-Adenosyl-L-homocysteine + H2O ⇌ Adenosine + L-Homocysteine in the cytosol. Adenosylhomocysteinase (EC 3.3.1.1), encoded by WP_007455830.1.
- L-Homocysteine + L-Serine → L-Cystathionine + H2O in the cytosol. Cystathionine beta synthase (EC 4.2.1.22), encoded by WP_007455717.1.
- S-Adenosyl-L-methionine + L-Homocysteine → S-Adenosyl-L-homocysteine + H+ + L-Methionine in the cytosol. Homocysteine S-methyltransferase (EC 2.1.1.10), encoded by WP_007465585.1.
- S-Adenosyl-L-homocysteine + H2O → Adenine + S-Ribosyl-L-homocysteine in the cytosol. S-adenosylhomocysteine nucleosidase (EC 3.2.2.9), encoded by WP_007461055.1.
- S-Adenosyl-L-methionine + Cytosine ⇌ S-Adenosyl-L-homocysteine + H+ + 5-Methylcytosine in the cytosol. Cytosine 5 methyltransferase (EC 2.1.1.37), no gene assigned.
- ATP + H2O + L-Methionine → S-Adenosyl-L-methionine + Phosphate + Diphosphate in the cytosol. Methionine adenosyltransferase (EC 2.5.1.6), encoded by WP_007458381.1.
- H2O + L-Methionine → 2-Oxobutanoate + Ammonium + Methanethiol in the cytosol. Methionine g lyase (EC 4.4.1.11), encoded by WP_007462833.1.
- Hydrogen peroxide + L-Methionine → H2O + L-Methionine Sulfoxide in the cytosol. Methionine oxidation (spontaneous), spontaneous (no gene).
- L-Methionine Sulfoxide + Reduced thioredoxin → H2O + L-Methionine + Oxidized thioredoxin in the cytosol. L-methionine-S-oxide reductase (EC 1.8.4.14), encoded by WP_007462044.1 or (WP_007453873.1 and WP_007455723.1) or (WP_007455291.1 and WP_007455723.1).
- Hydrogen peroxide + L-Methionine → H2O + L-methionine-R-sulfoxide in the cytosol. Methionine oxidation 2 (spontaneous), spontaneous (no gene).
- L-methionine-R-sulfoxide + Reduced thioredoxin → H2O + L-Methionine + Oxidized thioredoxin in the cytosol. L-methionine-R-sulfoxide reductase (EC 1.8.4.14), encoded by WP_007457001.1.
- 5-Methyltetrahydrofolate + L-Homocysteine → H+ + L-Methionine + 5,6,7,8-Tetrahydrofolate in the cytosol. Methionine synthase (EC 2.1.1.13), encoded by WP_039908170.1 or WP_039908199.1.
- Hydrogen sulfide + O-Succinyl-L-homoserine → H+ + L-Homocysteine + Succinate in the cytosol. O-succinylhomoserine lyase (H2S) (EC 2.5.1.48), encoded by WP_007456434.1.
- H2O + O-Succinyl-L-homoserine → 2-Oxobutanoate + H+ + Ammonium + Succinate in the cytosol. O succinylhomoserine lyase  elimination   reversible (EC 4.2.99.9), encoded by WP_007456434.1.

Subsystem: Methionine Metabolism